protein > synthesis > ribosomal protein > eukaryotic > 60S subunit > L13;protein > synthesis > ribosomal protein > prokaryotic > non-organellar > 50S subunit;protein > synthesis > ribosomal protein
Chlamydomonas reinhardtii, MapMan bin assignment (MapMan 3, JGI v5.5)

Parent bin: protein > synthesis > ribosomal protein > eukaryotic > 60S subunit > L13;protein > synthesis > ribosomal protein > prokaryotic > non-organellar > 50S subunit;protein > synthesis
Child terms with annotated genes: protein > synthesis > ribosomal protein > eukaryotic > 60S subunit > L13;protein > synthesis > ribosomal protein > prokaryotic > non-organellar > 50S subunit;protein > synthesis > ribosomal protein > prokaryotic (1)

protein > synthesis > ribosomal protein > eukaryotic > 60S subunit > L13;protein > synthesis > ribosomal protein > prokaryotic > non-organellar > 50S subunit;protein > synthesis > ribosomal protein > prokaryotic (1):
- CHLRE_09g405200v5 (uncharacterized protein)
